AGORA2 Eggerthella lenta W1BHI6: Flavonoid, isoflavonoid, and polyphenol metabolism
Organism: Eggerthella lenta W1BHI6
11 reactions and 10 genes.

- Deoxylimonate + Water ⇌ Deoxylimononic acid D-ring-lactone + proton in the cytosol. Deoxylimonate A-ring-lactonohydrolase, encoded by Eggerthella_lenta_W1BHI6.CDS.868_CDS or Eggerthella_lenta_W1BHI6.CDS.868 or Eggerthella_lenta_W1BHI6.CDS.2911_CDS or Eggerthella_lenta_W1BHI6.CDS.2911.
- Caffeoyl-CoA + Pelargonidin 3,5-di-beta-D-glucoside ⇌ Coenzyme A + proton + Pelargonidin 3-glucoside 5-caffeoylglucoside in the cytosol. hydroxycinnamoyl-CoA:anthocyanidin 3,5-diglucoside 5-O-glucoside-6-O-hydroxycinnamoyltransferase, encoded by Eggerthella_lenta_W1BHI6.CDS.1219 or Eggerthella_lenta_W1BHI6.CDS.1219_CDS.
- Caffeoyl-CoA + Delphinidin 3,5-diglucoside ⇌ Coenzyme A + Delphinidin 3-glucoside 5-caffoyl-glucoside + proton in the cytosol. hydroxycinnamoyl-CoA:anthocyanidin 3,5-diglucoside 5-O-glucoside-6-O-hydroxycinnamoyltransferase, encoded by Eggerthella_lenta_W1BHI6.CDS.1219 or Eggerthella_lenta_W1BHI6.CDS.1219_CDS.
- 4-coumaroyl-CoA(4-) + Pelargonidin 3,5-di-beta-D-glucoside ⇌ Pelargonidin 3-O-beta-D-glucoside 5-O-(6-coumaroyl-beta-D-glucoside) + Coenzyme A in the cytosol. hydroxycinnamoyl-CoA:anthocyanidin 3,5-diglucoside 5-O-glucoside-6-O-hydroxycinnamoyltransferase, encoded by Eggerthella_lenta_W1BHI6.CDS.1219 or Eggerthella_lenta_W1BHI6.CDS.1219_CDS.
- 4-coumaroyl-CoA(4-) + Delphinidin 3,5-diglucoside ⇌ Delphinidin 3-O-beta-D-glucoside 5-O-(6-coumaroyl-beta-D-glucoside) + Coenzyme A in the cytosol. hydroxycinnamoyl-CoA:anthocyanidin 3,5-diglucoside 5-O-glucoside-6-O-hydroxycinnamoyltransferase, encoded by Eggerthella_lenta_W1BHI6.CDS.1219_CDS or Eggerthella_lenta_W1BHI6.CDS.1219.
- Caffeoyl-CoA + Cyanin ⇌ Cyanidin 3-glucoside 5-caffeoylglucoside + Coenzyme A + proton in the cytosol. hydroxycinnamoyl-CoA:anthocyanidin 3,5-diglucoside 5-O-glucoside-6-O-hydroxycinnamoyltransferase, encoded by Eggerthella_lenta_W1BHI6.CDS.1219_CDS or Eggerthella_lenta_W1BHI6.CDS.1219.
- 4-coumaroyl-CoA(4-) + Cyanin ⇌ Cyanidin 3-O-beta-D-glucoside 5-O-(6-coumaroyl-beta-D-glucoside) + Coenzyme A in the cytosol. hydroxycinnamoyl-CoA:anthocyanidin 3,5-diglucoside 5-O-glucoside-6-O-hydroxycinnamoyltransferase, encoded by Eggerthella_lenta_W1BHI6.CDS.1219_CDS or Eggerthella_lenta_W1BHI6.CDS.1219.
- 16-Methoxy-2,3-dihydro-3-hydroxytabersonine + S-Adenosyl-L-methionine ⇌ S-Adenosyl-L-homocysteine + Deacetoxyvindoline + proton in the cytosol. S-adenosyl-L-methionine:16-methoxy-2,3-dihydro-3-hydroxytabersonine N-methyltransferase, encoded by Eggerthella_lenta_W1BHI6.CDS.2422 or Eggerthella_lenta_W1BHI6.CDS.2422_CDS.
- Nicotinamide adenine dinucleotide + (R)-Mandelate ⇌ Benzoylformate + proton + Nicotinamide adenine dinucleotide - reduced in the cytosol. (R)-mandelate:NAD+ 2-oxidoreductase, encoded by Eggerthella_lenta_W1BHI6.CDS.1138_CDS or Eggerthella_lenta_W1BHI6.CDS.1138.
- Water + Nicotinamide adenine dinucleotide + (R)-(+)-Citronellal ⇌ Citronellate + 2 proton + Nicotinamide adenine dinucleotide - reduced in the cytosol. (R)-(+)-Citronellal:NAD+ Oxidoreductase, encoded by Eggerthella_lenta_W1BHI6.CDS.1138_CDS or Eggerthella_lenta_W1BHI6.CDS.1138.
- Water + Nicotinamide adenine dinucleotide + (S)-3,7-Dimethyloct-6-enal ⇌ Citronellate + 2 proton + Nicotinamide adenine dinucleotide - reduced in the cytosol. (S)-(-)-Citronellal:NAD+ Oxidoreductase, encoded by Eggerthella_lenta_W1BHI6.CDS.1138_CDS or Eggerthella_lenta_W1BHI6.CDS.1138.

Genes: Eggerthella_lenta_W1BHI6.CDS.868_CDS, Eggerthella_lenta_W1BHI6.CDS.868, Eggerthella_lenta_W1BHI6.CDS.2911_CDS, Eggerthella_lenta_W1BHI6.CDS.2911, Eggerthella_lenta_W1BHI6.CDS.1219, Eggerthella_lenta_W1BHI6.CDS.1219_CDS, Eggerthella_lenta_W1BHI6.CDS.2422, Eggerthella_lenta_W1BHI6.CDS.2422_CDS, Eggerthella_lenta_W1BHI6.CDS.1138_CDS, Eggerthella_lenta_W1BHI6.CDS.1138